Organism: Solanum lycopersicum
Source: MapMan bin assignment (MapMan store resource 539)

Genes assigned to this bin (1):
- LOC101263864 (protein DJ-1 homolog D)

MapMan bin: Cellular respiration > glycolysis > methylglyoxal degradation > glutathione-independent glyoxalase (GLY-III)
Identifier: 2.1.2.3
Parent bin: Cellular respiration > glycolysis > methylglyoxal degradation
